Ergothioneine biosynthesis in Jatrophihabitans endophyticus

Class: Amino-acid biosynthesis. Proteins placed by automatic annotation (unreviewed entries).

Member: glutamate--cysteine ligase (EC 6.3.2.2). Genes: egtA (SAMN05443575_1527, A0A1M5HI01)
  L-cysteine + L-glutamate + ATP = gamma-L-glutamyl-L-cysteine + ADP + phosphate + H(+) [RHEA:13285]
Member: L-histidine N(alpha)-methyltransferase (EC 2.1.1.44). Genes: egtD (SAMN05443575_1530, A0A1M5HI99)
  L-histidine + 3 S-adenosyl-L-methionine = hercynine + 3 S-adenosyl-L-homocysteine + 3 H(+) [RHEA:38471]
Member: gamma-glutamyl hercynylcysteine S-oxide synthase (EC 1.14.99.50). Genes: egtB (SAMN05443575_1528, A0A1M5HI60)
  gamma-L-glutamyl-L-cysteine + hercynine + O2 = gamma-L-glutamyl-hercynylcysteine S-oxide + H2O [RHEA:42672]
Member: gamma-glutamyl hercynylcysteine S-oxide hydrolase (EC 3.5.1.118). Genes: egtC (SAMN05443575_1529, A0A1M5HI27)
  gamma-L-glutamyl-hercynylcysteine S-oxide + H2O = S-(hercyn-2-yl)-L-cysteine S-oxide + L-glutamate [RHEA:42684]
